A KEGG organism pathway
Organism: Caenorhabditis elegans (nematode) (Eukaryotes > Animals > other Ecdysozoa > Nematodes)
Derived from the reference map by orthology, which does not show that the pathway is active here.

Interactions and regulation (reference wiring, genes placed by orthology):
  egl-30 activates egl-8.
  egl-8 is linked to pkc-2 via Diacylglycerol.
  L-Glutamate is linked to mgl-2, nmr-1/nmr-2 and glt-1 group (glt-1, glt-3, glt-6, glt-7, glt-5) (relation type not given).
  mgl-2 activates egl-30 and gsa-1.
  gsa-1 activates acy-1.
  acy-1 is linked to kin-1 via 3',5'-Cyclic AMP.
  Calcium cation/Sodium cation is linked to nmr-1/nmr-2 (relation type not given).
  gpb-2 group (gpb-2, gpa-4, gpa-16, goa-1, gpa-3, gpa-2, gpa-15, gpa-7, gpa-1, gpb-1, gpc-2) inhibits acy-1.
  L-Adrenaline/L-Noradrenaline is linked to cat-1 (relation type not given).
  L-Glutamate is linked to vglu-2/vglu-3/eat-4 (relation type not given).
  Histamine is linked to cat-1 (relation type not given).
  4-Aminobutanoate is linked to gbb-1/gbb-2, lgc-36 group (lgc-36, lgc-37, lgc-38, unc-49, gab-1) and snf-11/snf-3 (relation type not given).
  gbb-1/gbb-2 activates gpb-2 group.
  Glycine is linked to snf-9 group (snf-9, snf-2, snf-6, snf-10, snf-5, snf-7) (relation type not given).
  4-Aminobutanoate is linked to unc-47/Y32F6A.4 (relation type not given).
  Acetylcholine is linked to gar-1/gar-2/gar-3 (relation type not given).
  gar-1/gar-2/gar-3 activates egl-30.
  Glycine is linked to unc-47/Y32F6A.4 (relation type not given).
  ace-1/ace-2/ace-4 is linked to cha-1 via Choline.
  cha-1 is linked to unc-17 via Acetylcholine.
  ATP is linked to vnut-1 (relation type not given).
  Dopamine is linked to dop-1, dop-2/dop-3 and dat-1 (relation type not given).
  dop-1 activates egl-30.
  dop-2/dop-3 activates gpb-2 group.
  Dopamine is linked to cat-1 (relation type not given).
  Serotonin is linked to ser-1, ser-7, ser-4 and mod-5 (relation type not given).
  ser-4 activates gpb-2 group.
  ser-7 activates gsa-1.
  ser-1 activates egl-30.
  tkr-2 activates egl-30.
  Serotonin is linked to cat-1 (relation type not given).

Genes:
  egl-8 (CELE_B0348.4): Phosphoinositide phospholipase C [K05858; EC 3.1.4.11]
  ser-7 (CELE_C09B7.1): G-protein coupled receptors family 1 profile domain-containing protein [K04163]
  glt-1 (CELE_C12D12.2): Excitatory amino acid transporter [K05613]
  gar-1 (CELE_C15B12.5): putative muscarinic acetylcholine receptor gar-1 [K04131]
  goa-1 (CELE_C26C6.2): Guanine nucleotide-binding protein G(o) subunit alpha [K04534]
  cho-1 (CELE_C48D1.3): High-affinity choline transporter 1 [K14387]
  tkr-2 (CELE_C49A9.7): G-protein coupled receptors family 1 profile domain-containing protein [K04224]
  snf-9 (CELE_C49C3.1): Transporter [K05038]
  cha-1 (CELE_CHA-1): Choline O-acetyltransferase [K00623; EC 2.3.1.6]
  pkc-2 (CELE_E01H11.1): Protein kinase C [K02677; EC 2.7.11.13]
  gpa-3 (CELE_E02C12.5): Guanine nucleotide-binding protein alpha-3 subunit [K04534]
  lgc-36 (CELE_F07B10.5): Ligand-Gated ion Channel [K05175]
  nmr-1 (CELE_F07F6.6): LITAF domain-containing protein [K05208]
  gpc-2 (CELE_F08B6.2): G protein gamma domain-containing protein [K04547]
  lgc-38 (CELE_F11H8.2): Gamma-aminobutyric acid receptor subunit beta [K05181]
  gpb-1 (CELE_F13D12.7): Guanine nucleotide-binding protein subunit beta-1 [K04536]
  dop-1 (CELE_F15A8.5): G-protein coupled receptors family 1 profile domain-containing protein [K04144]
  acy-1 (CELE_F17C8.1): Guanylate cyclase domain-containing protein [K08049; EC 4.6.1.1]
  gpa-2 (CELE_F38E1.5): Guanine nucleotide-binding protein alpha-2 subunit [K04534]
  mgl-2 (CELE_F45H11.4): G-protein coupled receptors family 3 profile domain-containing protein [K04604]
  gar-2 (CELE_F47D12.1): G-protein coupled receptors family 1 profile domain-containing protein [K04131]
  gpb-2 (CELE_F52A8.2): Guanine nucleotide-binding protein subunit beta-2 [K04539]
  snf-2 (CELE_F55H12.1): Transporter [K05038]
  ser-1 (CELE_F59C12.2): G-protein coupled receptors family 1 profile domain-containing protein [K04157]
  glt-3 (CELE_K08F4.4): Putative sodium-dependent excitatory amino acid transporter glt-3 [K05613]
  dop-2 (CELE_K09G1.4): Dopamine receptor 2 [K04145]
  vglu-2 (CELE_K10G9.1): Major facilitator superfamily (MFS) profile domain-containing protein [K12302]
  vnut-1 (CELE_K10H10.1): Major facilitator superfamily (MFS) profile domain-containing protein [K12303]
  egl-30 (CELE_M01D7.7): G protein subunit alpha q [K04634]
  snf-6 (CELE_M01G5.5): Sodium-dependent acetylcholine transporter [K05038]
  gpa-15 (CELE_M04C7.1): Guanine nucleotide-binding protein alpha-15 subunit [K04534]
  glt-6 (CELE_R05G6.6): Putative sodium-dependent excitatory amino acid transporter glt-6 [K05613]
  gsa-1 (CELE_R06A10.2): Guanine nucleotide-binding protein G(S) subunit alpha [K04632]
  gpa-7 (CELE_R10H10.5): Guanine nucleotide-binding protein alpha-7 subunit [K04534]
  nmr-2 (CELE_T01C3.10): PBPe domain-containing protein [K05210]
  snf-11 (CELE_T03F7.1): Transporter [K05034]
  vglu-3 (CELE_T07A5.3): putative vesicular glutamate transporter vglu-3 [K12302]
  gpa-4 (CELE_T07A9.7): Guanine nucleotide-binding protein alpha-4 subunit [K04630]
  snf-3 (CELE_T13B5.1): Sodium- and chloride-dependent betaine transporter [K05034]
  dop-3 (CELE_T14E8.3): Dopamine receptor 3 [K04145]
  gpa-1 (CELE_T19C4.6): Guanine nucleotide-binding protein alpha-1 subunit [K04534]
  unc-47 (CELE_T20G5.6): Vesicular GABA transporter [K15015]
  unc-49 (CELE_T21C12.1): Gamma-aminobutyric acid receptor subunit beta [K05181]
  dat-1 (CELE_T23G5.5): Sodium-dependent dopamine transporter [K05036]
  unc-17 (CELE_UNC-17): Vesicular acetylcholine transporter unc-17 [K14636]
  cat-1 (CELE_W01C8.6): Major facilitator superfamily (MFS) profile domain-containing protein [K08155]
  glt-7 (CELE_W03G1.1): Amino acid transporter [K05613]
  ace-1 (CELE_W09B12.1): Acetylcholinesterase 1 [K01049; EC 3.1.1.7]
  ser-4 (CELE_Y22D7AR.13): G-protein coupled receptors family 1 profile domain-containing protein [K04153]
  snf-10 (CELE_Y32F6A.2): Transporter [K05038]
  Y32F6A.4 (CELE_Y32F6A.4): Amino acid transporter transmembrane domain-containing protein [K15015]
  gar-3 (CELE_Y40H4A.1): Muscarinic acetylcholine receptor gar-3 [K04131]
  gbb-1 (CELE_Y41G9A.4): G-protein coupled receptors family 3 profile domain-containing protein [K04615]
  ace-2 (CELE_Y44E3A.2): Carboxylic ester hydrolase [K01049; EC 3.1.1.7]
  snf-5 (CELE_Y46G5A.30): Sodium-dependent transporter snf-5 [K05038]
  ace-4 (CELE_Y48B6A.7): Carboxylic ester hydrolase [K01049; EC 3.1.1.7]
  glt-5 (CELE_Y53C12A.2): Amino acid transporter [K05613]
  mod-5 (CELE_Y54E10BR.7): Transporter [K05037]
  gpa-16 (CELE_Y95B8A.5): Guanine nucleotide-binding protein alpha-16 subunit [K04630]
  gab-1 (CELE_ZC482.1): Gamma-aminobutyric acid receptor subunit beta [K05181]
  lgc-37 (CELE_ZC482.5): Ligand-Gated ion Channel [K05175]
  snf-7 (CELE_ZK1010.9): Transporter [K05038]
  gbb-2 (CELE_ZK180.1): Gamma-aminobutyric acid type B receptor subunit 2 [K04615]
  eat-4 (CELE_ZK512.6): putative vesicular glutamate transporter eat-4 [K12302]
  kin-1 (CELE_ZK909.2): Protein kinase domain-containing protein [K04345; EC 2.7.11.11]

This pathway is Neuroactive ligand signaling - Caenorhabditis elegans (nematode).
KEGG pathway cel04082
Class: Environmental Information Processing > Signaling molecules and interaction

Neuroactive ligand signaling is a process where receptors and ligands on the cell membrane initiate intracellular signaling pathways. It plays a crucial role in the development of various brain disorders.
